Mureine biosynthesis in Candidatus Vallotia cooleyia

Genome GCF_020541305.1 (Betaproteobacteria); 10 of 11 orthologous groups present.

- MurB, UDP-N-acetylmuramate dehydrogenase (COG0812; 1.3.1.98): GJV44_RS01835 (WP_226806792.1, 349 aa)
- MurC, UDP-N-acetylmuramate-alanine ligase (COG0773; EC 6.3.2.8): GJV44_RS02210 (WP_226806085.1, 463 aa)
- MurD, UDP-N-acetylmuramoylalanine-D-glutamate ligase (COG0771; EC 6.3.2.9): GJV44_RS02225 (WP_226806092.1, 505 aa)
- MurE, UDP-N-acetylmuramyl tripeptide synthase (COG0769; EC 6.3.2.13): GJV44_RS02240 (WP_226806095.1, 505 aa)
- MurF, UDP-N-acetylmuramyl pentapeptide synthase (COG0770; EC 6.3.2.10): GJV44_RS02235 (WP_226806093.1, 468 aa)
- Rfe, UDP-N-acetylmuramyl pentapeptide phosphotransferase/UDP-N-acetylglucosamine-1-phosphate transferase (COG0472; EC 2.7.8.13): GJV44_RS02230 (WP_226806876.1, 389 aa), GJV44_RS03390 (WP_226806341.1, 337 aa)
- MurG, UDP-N-acetylglucosamine:LPS N-acetylglucosamine transferase (COG0707; EC 2.4.1.227): GJV44_RS02215 (WP_226806087.1, 376 aa)
- MurI, Glutamate racemase (COG0796; EC 5.1.1.3): GJV44_RS02635 (WP_226806212.1, 280 aa)
- DdlA, D-alanine-D-alanine ligase (COG1181; EC 6.3.2.4): GJV44_RS02205 (WP_226806083.1, 318 aa)
- Alr, Alanine racemase (COG0787; EC 5.1.1.1): GJV44_RS04460 (WP_226806938.1, 356 aa)
Not found in this genome: MurA (COG0766)
